Urate degradation in Caballeronia pedi

Class: Purine metabolism. Proteins placed by automatic annotation (unreviewed entries).

Sub-pathway: (S)-allantoin from urate
Step 3 of 3: 2-oxo-4-hydroxy-4-carboxy-5-ureidoimidazoline decarboxylase (EC 4.1.1.97). Genes: AWB80_02308 (A0A158AID0), AWB80_03161 (A0A158B8J5)
  5-hydroxy-2-oxo-4-ureido-2,5-dihydro-1H-imidazole-5-carboxylate + H(+) = (S)-allantoin + CO2 [RHEA:26301]
